superpathway of inositol phosphate compounds (part 7 of 8)

Organism: Homo sapiens
Source: HumanCyc 17.1
This pathway was predicted computationally in this organism.

Steps (part 7 of 8):
26. 3-diphospho-1D-myo-inositol (1,2,4,5,6)pentakisphosphate + ATP => ADP + 3,5-bisdiphosphoinositol-1D-myo-inositol (2,3,4,6)tetrakisphosphate (EC 2.7.4.24; RXN-10973)
   enzyme: 3-diphosphoinositol pentakisphosphate 5-kinase, encoded by IP6K3; located in cytosol; evidence: experimental, PMID 18981179. Note: Western blot analysis of rat brain revealed the presence of a third inositol hexakisphosphate kinase. A search of the human genome confirmed the presence of a third gene, distinct from the then known HS10997 and HS00942, on chromosome 6 at region 6p21 [PMID 11502751]. The HS08619 gene was amplified from a human brain cDNA library, and found to possess 51 and 45% sequence identity to HS10997 and HS00942, respectively. The gene was used to construct a GST-fusion protein, which was expressed in E. coli and purified. The enzyme catalyzed the same reactions that the other two isoforms catalyze [PMID 11502751]. Multiple forms of mRNA transcripts were found in all tissues tested, with highest density in the cerebellum. The enzyme is found predominantly in the cytoplasm [PMID 11502751].
   enzyme: 3-diphosphoinositol pentakisphosphate 5-kinase, encoded by IP6K2; located in nuclear lumen; evidence: experimental, PMID 18981179. Note: ENZRXN-17131 activity was first reported in the slime mold Dictyostelium discoideum [PMID 8440693], and then from rat hepatocytes [PMID 8343137]. The rat enzyme has been purified from rat brain supernatants [PMID 8633060] and found to be a monomeric protein of 54 kDa that displays high affinity (Km = 0.7 μM) and selectivity for phytate as substrate. That study also reported that the reaction could proceed in the opposite direction as well, transfering a phosphate from 1D-myoinositol 5-diphosphate 1,2,3,4,6-pentakisphosphate to ADP to form ATP. The human HS00942 gene was identified based on its sequence similarity to the HS10997 gene (67%) [PMID 10574768]. This gene has been described before as encoding a protein leading to an increased Pi-uptake in Xenopus laevis oocytes and named PiUS [PMID 9070460]. Northern blot analysis in mice revealed that diphosphoinositol polyphosphate phosphohydrolase 2 is highly expressed in brain and lung and less so in liver, kidney and testis. HEK293 cells were transfected with fusion proteins comprising glutathione S-transferase (GST) and HS00942, and the recombinant enzyme demonstrated ENZRXN-17131 activity of 2 μmol/minute/mg protein [PMID 10574768]. The enzyme can also accept the products of the PPIP5K enzymes, namely 1D-myo-inositol 1-diphosphate 2,3,4,5,6-pentakisphosphate and 1D-myo-inositol 3-diphosphate 1,2,4,5,6-pentakisphosphate, resulting in formation of 1D-myo-inositol 1,5-bis(diphosphate) 2,3,4,6-tetrakisphosphate and 3,5-bisdiphosphoinositol-1D-myo-inositol 2,3,4,6-tetrakisphosphate [PMID 18981179]. Further characterization of the enzyme revealed that it can also phosphorylate a D myo-inositol penta kis phosphate to a diphospho-1D-myo-inositol tetrakisphosphate [PMID 10827188]. The enzyme is found exclusively in the nucleus [PMID 11502751]. inositol hexakisphosphate kinase 2 has been shown to sensitize ovarian carcinoma cells to multiple cancer therapeutics [PMID 11896621].
   enzyme: Inositol hexakisphosphate and diphosphoinositol-pentakisphosphate kinase 1, encoded by PPIP5K1; located in cytosol. Note: inositol hexakisphosphate and diphosphoinositol-pentakisphosphate kinase 1 (PPIP5K) is a 1/3-kinase that catalyzes the addition of a second phosphate group to a phosphate group at positions 1 or 3 of the inositol ring. The enzyme can accept phytate, forming 1D-myo-inositol 1-diphosphate 2,3,4,5,6-pentakisphosphate and 1D-myo-inositol 3-diphosphate 1,2,4,5,6-pentakisphosphate, or it can act on the product of IP6K enzymes, 1D-myoinositol 5-diphosphate 1,2,3,4,6-pentakisphosphate, to generate either 1D-myo-inositol 1,5-bis(diphosphate) 2,3,4,6-tetrakisphosphate or 3,5-bisdiphosphoinositol-1D-myo-inositol 2,3,4,6-tetrakisphosphate [PMID 18981179]. The enzyme was initially identified and purified from rat brain [PMID 17702752]. BLAST searches against the rat protein sequence detected two human isoforms, named HS09822 and HS07278. Recombinant human HS09822, expressed in Escherichia coli, was found to phosphorylate a diphospho-1D-myo-inositol pentakisphosphate to a bis(diphospho)-1D-myo-inositol tetrakisphosphate with Vmax = 8.3 nmol/mg of protein/min [PMID 17702752]. The genes encoding the two isoenzymes were independently and simultaneously isolated by a second group [PMID 17690096]. Northern blot analysis indicated that HS09822 is expressed in a variety of tissues and is enriched in skeletal muscle, heart, and brain. Upon the purification of recombinant proteins, this group found that the proteins also catalyzed a robust IP6 kinase activity [PMID 17690096]. A subsequent publication reported that the enzyme phosphorylates phytate to a product that is different from the product of the IP6K enzymes (which are 5-kinases). The exact nature of the products was not known at the time, but it was suggested that the enzyme probably phosphorylates the 4/6 positions [PMID 17412958]. However, uppon development of better techniques, it was shown that the enzyme is a 1/3 kinase [PMID 18981179]. The enzyme was shown to be activated by osmotic stress [PMID 17702752].
   enzyme: Inositol hexakisphosphate and diphosphoinositol-pentakisphosphate kinase 2, encoded by PPIP5K2. Note: inositol hexakisphosphate/diphosphoinositol-pentakisphosphate kinase 2(PPIP5K) is a 1/3-kinase that catalyzes the addition of a second phosphate group to a phosphate group at positions 1 or 3 of the inositol ring. The enzyme can accept phytate, forming 1D-myo-inositol 1-diphosphate 2,3,4,5,6-pentakisphosphate and 1D-myo-inositol 3-diphosphate 1,2,4,5,6-pentakisphosphate, or it can act on the product of IP6K enzymes, 1D-myoinositol 5-diphosphate 1,2,3,4,6-pentakisphosphate, to generate either 1D-myo-inositol 1,5-bis(diphosphate) 2,3,4,6-tetrakisphosphate or 3,5-bisdiphosphoinositol-1D-myo-inositol 2,3,4,6-tetrakisphosphate [PMID 18981179]. The enzyme was initially identified and purified from rat brain [PMID 17702752]. BLAST searches against the rat protein sequence detected two human isoforms, named HS09822 and HS07278. Recombinant human HS07278, expressed in Escherichia coli, was found to phosphorylate a diphospho-1D-myo-inositol pentakisphosphate to a bis(diphospho)-1D-myo-inositol tetrakisphosphate. Overexpression in human embryonic kidney cells substantially increased levels of (PP)2-InsP4 [PMID 17702752]. The genes encoding the two isoenzymes were independently and simultaneously isolated by a second group [PMID 17690096]. Northern blot analysis indicated that HS09822 is expressed in a variety of tissues and is enriched in skeletal muscle, heart, and brain. Upon the purification of recombinant proteins, this group found that the proteins also catalyzed a robust IP6 kinase activity [PMID 17690096]. A subsequent publication reported that the enzyme phosphorylates phytate to a product that is different from the product of the IP6K enzymes (which are 5-kinases). The exact nature of the products was not known at the time, but it was suggested that the enzyme probably phosphorylates the 4/6 positions [PMID 17412958]. However, uppon development of better techniques, it was shown that the enzyme is a 1/3 kinase [PMID 18981179]. The enzyme was shown to be activated by osmotic stress [PMID 17702752].
   enzyme: 3-diphosphoinositol pentakisphosphate 5-kinase, encoded by IP6K1; located in cytosol; evidence: experimental, PMID 18981179. Note: ENZRXN-17131 activity was first reported in the slime mold Dictyostelium discoideum [PMID 8440693], and then from rat hepatocytes [PMID 8343137]. The rat enzyme has been purified from rat brain supernatants [PMID 8633060] and found to be a monomeric protein of 54 kDa that displays high affinity (Km = 0.7 μM) and selectivity for phytate as substrate. That study also reported that the reaction could proceed in the opposite direction as well, transfering a phosphate from 1D-myoinositol 5-diphosphate 1,2,3,4,6-pentakisphosphate to ADP to form ATP. The human HS10997 gene was identified based on its sequence similarity to the rat enzyme [PMID 10574768]. Northern blot analysis in mice revealed that inositol hexakisphosphate kinase 1 is highly expressed in brain and testis and faintly expressed in heart, kidney, liver, lung and spleen. HEK293 cells were transfected with fusion proteins comprising glutathione S-transferase (GST) and HS10997, and the recombinant enzyme demonstrated ENZRXN-17131 activity of 0.76 μmol/minute/mg protein [PMID 10574768]. The enzyme can also accept the products of the PPIP5K enzymes, namely 1D-myo-inositol 1-diphosphate 2,3,4,5,6-pentakisphosphate and 1D-myo-inositol 3-diphosphate 1,2,4,5,6-pentakisphosphate, resulting in formation of 1D-myo-inositol 1,5-bis(diphosphate) 2,3,4,6-tetrakisphosphate and 3,5-bisdiphosphoinositol-1D-myo-inositol 2,3,4,6-tetrakisphosphate [PMID 18981179]. In addition, the enzyme can also phosphorylate a D myo-inositol penta kis phosphate to a diphospho-1D-myo-inositol tetrakisphosphate [PMID 10827188]. The enzyme is found in both the nucleus and and the cytosol [PMID 11502751].
27. 5-diphospho-1D-myo-inositol (1,2,3,4,6)pentakisphosphate + ATP => ADP + 3,5-bisdiphosphoinositol-1D-myo-inositol (2,3,4,6)tetrakisphosphate (EC 2.7.4.24; RXN-10979)
   enzyme: Inositol hexakisphosphate and diphosphoinositol-pentakisphosphate kinase 2, encoded by PPIP5K2. Note: inositol hexakisphosphate/diphosphoinositol-pentakisphosphate kinase 2(PPIP5K) is a 1/3-kinase that catalyzes the addition of a second phosphate group to a phosphate group at positions 1 or 3 of the inositol ring. The enzyme can accept phytate, forming 1D-myo-inositol 1-diphosphate 2,3,4,5,6-pentakisphosphate and 1D-myo-inositol 3-diphosphate 1,2,4,5,6-pentakisphosphate, or it can act on the product of IP6K enzymes, 1D-myoinositol 5-diphosphate 1,2,3,4,6-pentakisphosphate, to generate either 1D-myo-inositol 1,5-bis(diphosphate) 2,3,4,6-tetrakisphosphate or 3,5-bisdiphosphoinositol-1D-myo-inositol 2,3,4,6-tetrakisphosphate [PMID 18981179]. The enzyme was initially identified and purified from rat brain [PMID 17702752]. BLAST searches against the rat protein sequence detected two human isoforms, named HS09822 and HS07278. Recombinant human HS07278, expressed in Escherichia coli, was found to phosphorylate a diphospho-1D-myo-inositol pentakisphosphate to a bis(diphospho)-1D-myo-inositol tetrakisphosphate. Overexpression in human embryonic kidney cells substantially increased levels of (PP)2-InsP4 [PMID 17702752]. The genes encoding the two isoenzymes were independently and simultaneously isolated by a second group [PMID 17690096]. Northern blot analysis indicated that HS09822 is expressed in a variety of tissues and is enriched in skeletal muscle, heart, and brain. Upon the purification of recombinant proteins, this group found that the proteins also catalyzed a robust IP6 kinase activity [PMID 17690096]. A subsequent publication reported that the enzyme phosphorylates phytate to a product that is different from the product of the IP6K enzymes (which are 5-kinases). The exact nature of the products was not known at the time, but it was suggested that the enzyme probably phosphorylates the 4/6 positions [PMID 17412958]. However, uppon development of better techniques, it was shown that the enzyme is a 1/3 kinase [PMID 18981179]. The enzyme was shown to be activated by osmotic stress [PMID 17702752].
   enzyme: 5-diphosphoinositol-pentakisphosphate 3-kinase, encoded by PPIP5K1; located in cytosol; evidence: experimental, PMID 18981179. Note: inositol hexakisphosphate and diphosphoinositol-pentakisphosphate kinase 1 (PPIP5K) is a 1/3-kinase that catalyzes the addition of a second phosphate group to a phosphate group at positions 1 or 3 of the inositol ring. The enzyme can accept phytate, forming 1D-myo-inositol 1-diphosphate 2,3,4,5,6-pentakisphosphate and 1D-myo-inositol 3-diphosphate 1,2,4,5,6-pentakisphosphate, or it can act on the product of IP6K enzymes, 1D-myoinositol 5-diphosphate 1,2,3,4,6-pentakisphosphate, to generate either 1D-myo-inositol 1,5-bis(diphosphate) 2,3,4,6-tetrakisphosphate or 3,5-bisdiphosphoinositol-1D-myo-inositol 2,3,4,6-tetrakisphosphate [PMID 18981179]. The enzyme was initially identified and purified from rat brain [PMID 17702752]. BLAST searches against the rat protein sequence detected two human isoforms, named HS09822 and HS07278. Recombinant human HS09822, expressed in Escherichia coli, was found to phosphorylate a diphospho-1D-myo-inositol pentakisphosphate to a bis(diphospho)-1D-myo-inositol tetrakisphosphate with Vmax = 8.3 nmol/mg of protein/min [PMID 17702752]. The genes encoding the two isoenzymes were independently and simultaneously isolated by a second group [PMID 17690096]. Northern blot analysis indicated that HS09822 is expressed in a variety of tissues and is enriched in skeletal muscle, heart, and brain. Upon the purification of recombinant proteins, this group found that the proteins also catalyzed a robust IP6 kinase activity [PMID 17690096]. A subsequent publication reported that the enzyme phosphorylates phytate to a product that is different from the product of the IP6K enzymes (which are 5-kinases). The exact nature of the products was not known at the time, but it was suggested that the enzyme probably phosphorylates the 4/6 positions [PMID 17412958]. However, uppon development of better techniques, it was shown that the enzyme is a 1/3 kinase [PMID 18981179]. The enzyme was shown to be activated by osmotic stress [PMID 17702752].
   enzyme: 5-diphosphoinositol-pentakisphosphate 3-kinase, encoded by PPIP5K2; evidence: experimental, PMID 18981179. Note: inositol hexakisphosphate/diphosphoinositol-pentakisphosphate kinase 2(PPIP5K) is a 1/3-kinase that catalyzes the addition of a second phosphate group to a phosphate group at positions 1 or 3 of the inositol ring. The enzyme can accept phytate, forming 1D-myo-inositol 1-diphosphate 2,3,4,5,6-pentakisphosphate and 1D-myo-inositol 3-diphosphate 1,2,4,5,6-pentakisphosphate, or it can act on the product of IP6K enzymes, 1D-myoinositol 5-diphosphate 1,2,3,4,6-pentakisphosphate, to generate either 1D-myo-inositol 1,5-bis(diphosphate) 2,3,4,6-tetrakisphosphate or 3,5-bisdiphosphoinositol-1D-myo-inositol 2,3,4,6-tetrakisphosphate [PMID 18981179]. The enzyme was initially identified and purified from rat brain [PMID 17702752]. BLAST searches against the rat protein sequence detected two human isoforms, named HS09822 and HS07278. Recombinant human HS07278, expressed in Escherichia coli, was found to phosphorylate a diphospho-1D-myo-inositol pentakisphosphate to a bis(diphospho)-1D-myo-inositol tetrakisphosphate. Overexpression in human embryonic kidney cells substantially increased levels of (PP)2-InsP4 [PMID 17702752]. The genes encoding the two isoenzymes were independently and simultaneously isolated by a second group [PMID 17690096]. Northern blot analysis indicated that HS09822 is expressed in a variety of tissues and is enriched in skeletal muscle, heart, and brain. Upon the purification of recombinant proteins, this group found that the proteins also catalyzed a robust IP6 kinase activity [PMID 17690096]. A subsequent publication reported that the enzyme phosphorylates phytate to a product that is different from the product of the IP6K enzymes (which are 5-kinases). The exact nature of the products was not known at the time, but it was suggested that the enzyme probably phosphorylates the 4/6 positions [PMID 17412958]. However, uppon development of better techniques, it was shown that the enzyme is a 1/3 kinase [PMID 18981179]. The enzyme was shown to be activated by osmotic stress [PMID 17702752].
   enzyme: Inositol hexakisphosphate and diphosphoinositol-pentakisphosphate kinase 1, encoded by PPIP5K1; located in cytosol. Note: inositol hexakisphosphate and diphosphoinositol-pentakisphosphate kinase 1 (PPIP5K) is a 1/3-kinase that catalyzes the addition of a second phosphate group to a phosphate group at positions 1 or 3 of the inositol ring. The enzyme can accept phytate, forming 1D-myo-inositol 1-diphosphate 2,3,4,5,6-pentakisphosphate and 1D-myo-inositol 3-diphosphate 1,2,4,5,6-pentakisphosphate, or it can act on the product of IP6K enzymes, 1D-myoinositol 5-diphosphate 1,2,3,4,6-pentakisphosphate, to generate either 1D-myo-inositol 1,5-bis(diphosphate) 2,3,4,6-tetrakisphosphate or 3,5-bisdiphosphoinositol-1D-myo-inositol 2,3,4,6-tetrakisphosphate [PMID 18981179]. The enzyme was initially identified and purified from rat brain [PMID 17702752]. BLAST searches against the rat protein sequence detected two human isoforms, named HS09822 and HS07278. Recombinant human HS09822, expressed in Escherichia coli, was found to phosphorylate a diphospho-1D-myo-inositol pentakisphosphate to a bis(diphospho)-1D-myo-inositol tetrakisphosphate with Vmax = 8.3 nmol/mg of protein/min [PMID 17702752]. The genes encoding the two isoenzymes were independently and simultaneously isolated by a second group [PMID 17690096]. Northern blot analysis indicated that HS09822 is expressed in a variety of tissues and is enriched in skeletal muscle, heart, and brain. Upon the purification of recombinant proteins, this group found that the proteins also catalyzed a robust IP6 kinase activity [PMID 17690096]. A subsequent publication reported that the enzyme phosphorylates phytate to a product that is different from the product of the IP6K enzymes (which are 5-kinases). The exact nature of the products was not known at the time, but it was suggested that the enzyme probably phosphorylates the 4/6 positions [PMID 17412958]. However, uppon development of better techniques, it was shown that the enzyme is a 1/3 kinase [PMID 18981179]. The enzyme was shown to be activated by osmotic stress [PMID 17702752].
   follows step 22
28. 5-diphospho-1D-myo-inositol (1,2,3,4,6)pentakisphosphate + ATP => ADP + 1,5-bisdiphosphoinositol-1D-myo-inositol (2,3,4,6)tetrakisphosphate (EC 2.7.4.24; 2.7.4.24-RXN)
   enzyme: 5-diphosphoinositol-pentakisphosphate 1-kinase, encoded by PPIP5K2; evidence: experimental, PMID 18981179. Note: inositol hexakisphosphate/diphosphoinositol-pentakisphosphate kinase 2(PPIP5K) is a 1/3-kinase that catalyzes the addition of a second phosphate group to a phosphate group at positions 1 or 3 of the inositol ring. The enzyme can accept phytate, forming 1D-myo-inositol 1-diphosphate 2,3,4,5,6-pentakisphosphate and 1D-myo-inositol 3-diphosphate 1,2,4,5,6-pentakisphosphate, or it can act on the product of IP6K enzymes, 1D-myoinositol 5-diphosphate 1,2,3,4,6-pentakisphosphate, to generate either 1D-myo-inositol 1,5-bis(diphosphate) 2,3,4,6-tetrakisphosphate or 3,5-bisdiphosphoinositol-1D-myo-inositol 2,3,4,6-tetrakisphosphate [PMID 18981179]. The enzyme was initially identified and purified from rat brain [PMID 17702752]. BLAST searches against the rat protein sequence detected two human isoforms, named HS09822 and HS07278. Recombinant human HS07278, expressed in Escherichia coli, was found to phosphorylate a diphospho-1D-myo-inositol pentakisphosphate to a bis(diphospho)-1D-myo-inositol tetrakisphosphate. Overexpression in human embryonic kidney cells substantially increased levels of (PP)2-InsP4 [PMID 17702752]. The genes encoding the two isoenzymes were independently and simultaneously isolated by a second group [PMID 17690096]. Northern blot analysis indicated that HS09822 is expressed in a variety of tissues and is enriched in skeletal muscle, heart, and brain. Upon the purification of recombinant proteins, this group found that the proteins also catalyzed a robust IP6 kinase activity [PMID 17690096]. A subsequent publication reported that the enzyme phosphorylates phytate to a product that is different from the product of the IP6K enzymes (which are 5-kinases). The exact nature of the products was not known at the time, but it was suggested that the enzyme probably phosphorylates the 4/6 positions [PMID 17412958]. However, uppon development of better techniques, it was shown that the enzyme is a 1/3 kinase [PMID 18981179]. The enzyme was shown to be activated by osmotic stress [PMID 17702752].
   enzyme: Inositol hexakisphosphate and diphosphoinositol-pentakisphosphate kinase 1, encoded by PPIP5K1; located in cytosol. Note: inositol hexakisphosphate and diphosphoinositol-pentakisphosphate kinase 1 (PPIP5K) is a 1/3-kinase that catalyzes the addition of a second phosphate group to a phosphate group at positions 1 or 3 of the inositol ring. The enzyme can accept phytate, forming 1D-myo-inositol 1-diphosphate 2,3,4,5,6-pentakisphosphate and 1D-myo-inositol 3-diphosphate 1,2,4,5,6-pentakisphosphate, or it can act on the product of IP6K enzymes, 1D-myoinositol 5-diphosphate 1,2,3,4,6-pentakisphosphate, to generate either 1D-myo-inositol 1,5-bis(diphosphate) 2,3,4,6-tetrakisphosphate or 3,5-bisdiphosphoinositol-1D-myo-inositol 2,3,4,6-tetrakisphosphate [PMID 18981179]. The enzyme was initially identified and purified from rat brain [PMID 17702752]. BLAST searches against the rat protein sequence detected two human isoforms, named HS09822 and HS07278. Recombinant human HS09822, expressed in Escherichia coli, was found to phosphorylate a diphospho-1D-myo-inositol pentakisphosphate to a bis(diphospho)-1D-myo-inositol tetrakisphosphate with Vmax = 8.3 nmol/mg of protein/min [PMID 17702752]. The genes encoding the two isoenzymes were independently and simultaneously isolated by a second group [PMID 17690096]. Northern blot analysis indicated that HS09822 is expressed in a variety of tissues and is enriched in skeletal muscle, heart, and brain. Upon the purification of recombinant proteins, this group found that the proteins also catalyzed a robust IP6 kinase activity [PMID 17690096]. A subsequent publication reported that the enzyme phosphorylates phytate to a product that is different from the product of the IP6K enzymes (which are 5-kinases). The exact nature of the products was not known at the time, but it was suggested that the enzyme probably phosphorylates the 4/6 positions [PMID 17412958]. However, uppon development of better techniques, it was shown that the enzyme is a 1/3 kinase [PMID 18981179]. The enzyme was shown to be activated by osmotic stress [PMID 17702752].
   enzyme: Inositol hexakisphosphate and diphosphoinositol-pentakisphosphate kinase 2, encoded by PPIP5K2. Note: inositol hexakisphosphate/diphosphoinositol-pentakisphosphate kinase 2(PPIP5K) is a 1/3-kinase that catalyzes the addition of a second phosphate group to a phosphate group at positions 1 or 3 of the inositol ring. The enzyme can accept phytate, forming 1D-myo-inositol 1-diphosphate 2,3,4,5,6-pentakisphosphate and 1D-myo-inositol 3-diphosphate 1,2,4,5,6-pentakisphosphate, or it can act on the product of IP6K enzymes, 1D-myoinositol 5-diphosphate 1,2,3,4,6-pentakisphosphate, to generate either 1D-myo-inositol 1,5-bis(diphosphate) 2,3,4,6-tetrakisphosphate or 3,5-bisdiphosphoinositol-1D-myo-inositol 2,3,4,6-tetrakisphosphate [PMID 18981179]. The enzyme was initially identified and purified from rat brain [PMID 17702752]. BLAST searches against the rat protein sequence detected two human isoforms, named HS09822 and HS07278. Recombinant human HS07278, expressed in Escherichia coli, was found to phosphorylate a diphospho-1D-myo-inositol pentakisphosphate to a bis(diphospho)-1D-myo-inositol tetrakisphosphate. Overexpression in human embryonic kidney cells substantially increased levels of (PP)2-InsP4 [PMID 17702752]. The genes encoding the two isoenzymes were independently and simultaneously isolated by a second group [PMID 17690096]. Northern blot analysis indicated that HS09822 is expressed in a variety of tissues and is enriched in skeletal muscle, heart, and brain. Upon the purification of recombinant proteins, this group found that the proteins also catalyzed a robust IP6 kinase activity [PMID 17690096]. A subsequent publication reported that the enzyme phosphorylates phytate to a product that is different from the product of the IP6K enzymes (which are 5-kinases). The exact nature of the products was not known at the time, but it was suggested that the enzyme probably phosphorylates the 4/6 positions [PMID 17412958]. However, uppon development of better techniques, it was shown that the enzyme is a 1/3 kinase [PMID 18981179]. The enzyme was shown to be activated by osmotic stress [PMID 17702752].
   enzyme: 5-diphosphoinositol-pentakisphosphate 1-kinase, encoded by PPIP5K1; located in cytosol; evidence: experimental, PMID 18981179. Note: inositol hexakisphosphate and diphosphoinositol-pentakisphosphate kinase 1 (PPIP5K) is a 1/3-kinase that catalyzes the addition of a second phosphate group to a phosphate group at positions 1 or 3 of the inositol ring. The enzyme can accept phytate, forming 1D-myo-inositol 1-diphosphate 2,3,4,5,6-pentakisphosphate and 1D-myo-inositol 3-diphosphate 1,2,4,5,6-pentakisphosphate, or it can act on the product of IP6K enzymes, 1D-myoinositol 5-diphosphate 1,2,3,4,6-pentakisphosphate, to generate either 1D-myo-inositol 1,5-bis(diphosphate) 2,3,4,6-tetrakisphosphate or 3,5-bisdiphosphoinositol-1D-myo-inositol 2,3,4,6-tetrakisphosphate [PMID 18981179]. The enzyme was initially identified and purified from rat brain [PMID 17702752]. BLAST searches against the rat protein sequence detected two human isoforms, named HS09822 and HS07278. Recombinant human HS09822, expressed in Escherichia coli, was found to phosphorylate a diphospho-1D-myo-inositol pentakisphosphate to a bis(diphospho)-1D-myo-inositol tetrakisphosphate with Vmax = 8.3 nmol/mg of protein/min [PMID 17702752]. The genes encoding the two isoenzymes were independently and simultaneously isolated by a second group [PMID 17690096]. Northern blot analysis indicated that HS09822 is expressed in a variety of tissues and is enriched in skeletal muscle, heart, and brain. Upon the purification of recombinant proteins, this group found that the proteins also catalyzed a robust IP6 kinase activity [PMID 17690096]. A subsequent publication reported that the enzyme phosphorylates phytate to a product that is different from the product of the IP6K enzymes (which are 5-kinases). The exact nature of the products was not known at the time, but it was suggested that the enzyme probably phosphorylates the 4/6 positions [PMID 17412958]. However, uppon development of better techniques, it was shown that the enzyme is a 1/3 kinase [PMID 18981179]. The enzyme was shown to be activated by osmotic stress [PMID 17702752].
   follows step 22
